L-leucine biosynthesis in Sphingobacterium alimentarium

Class: Amino-acid biosynthesis. Proteins placed by automatic annotation (unreviewed entries).

Sub-pathway: L-leucine from 3-methyl-2-oxobutanoate
Step 2 of 4: 3-isopropylmalate dehydratase (EC 4.2.1.33). Genes: leuD (EDC17_100625, A0A4R3VYX1), leuC (EDC17_100627, A0A4R3W1Z7)
  (2R,3S)-3-isopropylmalate = (2S)-2-isopropylmalate [RHEA:32287]
Step 3 of 4: 3-isopropylmalate dehydrogenase (EC 1.1.1.85). Genes: leuB (EDC17_100623, A0A4R3VYD2)
  (2R,3S)-3-isopropylmalate + NAD(+) = 4-methyl-2-oxopentanoate + CO2 + NADH [RHEA:32271]
Step 4 of 4: branched-chain-amino-acid transaminase (EC 2.6.1.42). Genes: ilvE (EDC17_100633, A0A4R3VYD9)
  L-leucine + 2-oxoglutarate = 4-methyl-2-oxopentanoate + L-glutamate [RHEA:18321]
  L-isoleucine + 2-oxoglutarate = (S)-3-methyl-2-oxopentanoate + L-glutamate [RHEA:24801]
  L-valine + 2-oxoglutarate = 3-methyl-2-oxobutanoate + L-glutamate [RHEA:24813]
Step 4 of 4: branched-chain-amino-acid transaminase (EC 2.6.1.42). Genes: EDC17_100120 (A0A4R3W2Y2)
  L-isoleucine + 2-oxoglutarate = (S)-3-methyl-2-oxopentanoate + L-glutamate [RHEA:24801]
  L-leucine + 2-oxoglutarate = 4-methyl-2-oxopentanoate + L-glutamate [RHEA:18321]
  L-valine + 2-oxoglutarate = 3-methyl-2-oxobutanoate + L-glutamate [RHEA:24813]
